L-lysine degradation via saccharopine pathway in Morchella conica CCBAS932

Class: Amino-acid degradation. Proteins placed by automatic annotation (unreviewed entries).

Other members. Genes: P167DRAFT_493973 (A0A3N4KGX3)
